# Ribosome - Lacinutrix venerupis
KEGG pathway lvn03010
Organism: Lacinutrix venerupis (Prokaryotes > Bacteria > Bacteroidota > Lacinutrix)
Derived from the reference map by orthology, which does not show that the pathway is active here.
Class: Genetic Information Processing > Translation

Genes:
- BWR22_07280: 30S ribosomal protein S1 [K02945]
- BWR22_14125: 30S ribosomal protein S2 [K02967]
- BWR22_03890: 30S ribosomal protein S3 [K02982]
- BWR22_03985: 30S ribosomal protein S4 [K02986]
- BWR22_03945: 30S ribosomal protein S5 [K02988]
- BWR22_06325: 30S ribosomal protein S6 [K02990]
- BWR22_03845: 30S ribosomal protein S7 [K02992]
- BWR22_03930: 30S ribosomal protein S8 [K02994]
- BWR22_14120: 30S ribosomal protein S9 [K02996]
- BWR22_03855: 30S ribosomal protein S10 [K02946]
- BWR22_03980: 30S ribosomal protein S11 [K02948]
- BWR22_03840: 30S ribosomal protein S12 [K02950]
- BWR22_03975: 30S ribosomal protein S13 [K02952]
- BWR22_03925: 30S ribosomal protein S14 [K02954]
- BWR22_13290: 30S ribosomal protein S15 [K02956]
- BWR22_02805: 30S ribosomal protein S16 [K02959]
- BWR22_03905: 30S ribosomal protein S17 [K02961]
- BWR22_06330: 30S ribosomal protein S18 [K02963]
- BWR22_03880: 30S ribosomal protein S19 [K02965]
- BWR22_04675: 30S ribosomal protein S20 [K02968]
- BWR22_13155: 30S ribosomal protein S21 [K02970]
- BWR22_11425: 50S ribosomal protein L1 [K02863]
- BWR22_03875: 50S ribosomal protein L2 [K02886]
- BWR22_03860: 50S ribosomal protein L3 [K02906]
- BWR22_03865: 50S ribosomal protein L4 [K02926]
- BWR22_03920: 50S ribosomal protein L5 [K02931]
- BWR22_03935: 50S ribosomal protein L6 [K02933]
- BWR22_11415: 50S ribosomal protein L7/L12 [K02935]
- BWR22_06335: 50S ribosomal protein L9 [K02939]
- BWR22_11420: 50S ribosomal protein L10 [K02864]
- BWR22_11430: 50S ribosomal protein L11 [K02867]
- BWR22_14115: 50S ribosomal protein L13 [K02871]
- BWR22_03910: 50S ribosomal protein L14 [K02874]
- BWR22_03955: 50S ribosomal protein L15 [K02876]
- BWR22_03895: 50S ribosomal protein L16 [K02878]
- BWR22_03995: 50S ribosomal protein L17 [K02879]
- BWR22_03940: 50S ribosomal protein L18 [K02881]
- BWR22_09620: 50S ribosomal protein L19 [K02884]
- BWR22_09705: 50S ribosomal protein L20 [K02887]
- BWR22_02075: 50S ribosomal protein L21 [K02888]
- BWR22_03885: 50S ribosomal protein L22 [K02890]
- BWR22_03870: 50S ribosomal protein L23 [K02892]
- BWR22_03915: 50S ribosomal protein L24 [K02895]
- BWR22_02415: 50S ribosomal protein L25/general stress protein Ctc [K02897]
- BWR22_02080: 50S ribosomal protein L27 [K02899]
- BWR22_10715: 50S ribosomal protein L28 [K02902]
- BWR22_03900: 50S ribosomal protein L29 [K02904]
- BWR22_03950: 50S ribosomal protein L30 [K02907]
- BWR22_05695: 50S ribosomal protein L31 [K02909]
- BWR22_01145: 50S ribosomal protein L32 [K02911]
- BWR22_10710: 50S ribosomal protein L33 [K02913]
- BWR22_05750: 50S ribosomal protein L34 [K02914]
- BWR22_09700: 50S ribosomal protein L35 [K02916]
- BWR22_03970: 50S ribosomal protein L36 [K02919]
- BWR22_04315: 16S ribosomal RNA [K01977]
- BWR22_09680: 16S ribosomal RNA [K01977]
- BWR22_04330: 23S ribosomal RNA [K01980]
- BWR22_09665: 23S ribosomal RNA [K01980]
- rrf (BWR22_04335): 5S ribosomal RNA [K01985]
- rrf (BWR22_09660): 5S ribosomal RNA [K01985]
